MapMan bin: Chromatin organisation > DNA methylation > RNA-directed DNA methylation (RdDM) pathway > DNA methylation accessory complex (DDR)
Species: Lotus japonicus
Database: MapMan bin assignment (PLAZA 5.0)
Identifier: 12.5.1.14
Parent bin: Chromatin organisation > DNA methylation > RNA-directed DNA methylation (RdDM) pathway
Child terms with annotated genes: Chromatin organisation > DNA methylation > RNA-directed DNA methylation (RdDM) pathway > DNA methylation accessory complex (DDR) > component DRD1 (7); Chromatin organisation > DNA methylation > RNA-directed DNA methylation (RdDM) pathway > DNA methylation accessory complex (DDR) > component DMS3 (6); Chromatin organisation > DNA methylation > RNA-directed DNA methylation (RdDM) pathway > DNA methylation accessory complex (DDR) > component RDM1 (4)

Chromatin organisation > DNA methylation > RNA-directed DNA methylation (RdDM) pathway > DNA methylation accessory complex (DDR) > component DRD1 (7):
Lj1g0015165 Lj3g0000422 Lj5g0003943 Lj5g0009315 Lj5g0015696 Lj6g0007539 Lj6g0012773

Chromatin organisation > DNA methylation > RNA-directed DNA methylation (RdDM) pathway > DNA methylation accessory complex (DDR) > component DMS3 (6):
Lj1g0004421, Lj1g0014928, Lj1g0018421, Lj1g0021086, Lj1g0024637, Lj6g0010658

Chromatin organisation > DNA methylation > RNA-directed DNA methylation (RdDM) pathway > DNA methylation accessory complex (DDR) > component RDM1 (4):
Lj1g0009372 Lj1g0011366 Lj1g0019332 LjContig00408g0013113
